Hexose metabolism in Pterocles gutturalis

Class: Carbohydrate metabolism. Proteins placed by automatic annotation (unreviewed entries).

Member: aldose 1-epimerase (EC 5.1.3.3). Genes: N339_07599 (A0A093CQX1)
  alpha-D-glucose = beta-D-glucose [RHEA:10264]
  alpha-D-galactose = beta-D-galactose [RHEA:28675]
Member: hexokinase (EC 2.7.1.1); glucokinase (EC 2.7.1.2). Genes: N339_05525 (A0A093CCF9), N339_05877 (A0A093CXA4)
  D-glucose + ATP = D-glucose 6-phosphate + ADP + H(+) [RHEA:17825]
  a D-hexose + ATP = a D-hexose 6-phosphate + ADP + H(+) [RHEA:22740]
  D-fructose + ATP = D-fructose 6-phosphate + ADP + H(+) [RHEA:16125]
